Pentose and glucuronate interconversion in Sphingobium lactosutens DS20

Class: Carbohydrate metabolism. Proteins placed by automatic annotation (unreviewed entries).

Member: mannonate dehydratase (EC 4.2.1.8). Genes: RLDS_23830 (T0HEJ9), RLDS_06045 (T0HV29)
  D-mannonate = 2-dehydro-3-deoxy-D-gluconate + H2O [RHEA:20097]
Member: glucuronate isomerase (EC 5.3.1.12). Genes: uxaC (RLDS_06040, T0HKW0), uxaC (RLDS_23820, T0II77)
  aldehydo-D-galacturonate = keto-D-tagaturonate [RHEA:27702]
  D-glucuronate = D-fructuronate [RHEA:13049]
